MapMan bin: RNA processing > organelle machinery > pre-RNA splicing
Species: Physcomitrium patens
Database: MapMan bin assignment (MapMan store resource 542)
Identifier: 16.6.1
Parent bin: RNA processing > organelle machinery
Child terms with annotated genes: RNA processing > organelle machinery > pre-RNA splicing > plastidial RNA splicing (32); RNA processing > organelle machinery > pre-RNA splicing > mitochondrial RNA splicing (4)

RNA processing > organelle machinery > pre-RNA splicing > plastidial RNA splicing (32):
pp3c4_11200v3.1 pp3c3_5760v3.1 pp3c23_16010v3.1 pp3c6_15900v3.1 pp3c13_6210v3.1 pp3c3_5764v3.1 pp3c17_9310v3.1 pp3c20_21780v3.1 pp3c4_20390v3.1 pp3c5_10110v3.1 pp3c2_2840v3.1 pp3c8_14060v3.1 pp3c2_1940v3.1 pp3c1_22260v3.1 pp3c5_10700v3.1 pp3c1_40060v3.1 pp3c4_14140v3.1 pp3c17_13520v3.1 pp3c25_10050v3.1 pp3c16_23700v3.1 pp3c4_3090v3.1 pp3c12_15870v3.1 q6yxn6|matk_phypa pp3c5_16950v3.1 pp3c1_41900v3.1
pp3c1_33440v3.1 pp3c3_31860v3.1 pp3c13_17270v3.1 pp3c13_17350v3.1 pp3c16_280v3.1 pp3c2_2520v3.1 pp3c27_1440v3.1

RNA processing > organelle machinery > pre-RNA splicing > mitochondrial RNA splicing (4):
pp3c10_6070v3.1, pp3c2_2520v3.1, pp3c3_29500v3.1, pp3c6_3910v3.1
